A KEGG organism pathway
Organism: Arvicanthis niloticus (African grass rat) (Eukaryotes > Animals > Mammals > Rodents)
Genes are placed on KEGG's reference pathway by orthology. The organism may not use every step.

## Reaction sequence 1
1. L-Lysine => N6-(L-1,3-Dicarboxypropyl)-L-lysine. N6-(L-1,3-Dicarboxypropyl)-L-lysine + NADP+ + H2O <=> L-Lysine + 2-Oxoglutarate + NADPH + H+ (R00716, EC 1.5.1.8). Catalysed by alpha-aminoadipic semialdehyde synthase: Aass (117721064).
2. N6-(L-1,3-Dicarboxypropyl)-L-lysine <=> L-2-Aminoadipate 6-semialdehyde. N6-(L-1,3-Dicarboxypropyl)-L-lysine + NAD+ + H2O <=> L-Glutamate + L-2-Aminoadipate 6-semialdehyde + NADH + H+ (R02313, EC 1.5.1.9). Catalysed by alpha-aminoadipic semialdehyde synthase: Aass.
3. L-2-Aminoadipate 6-semialdehyde => L-2-Aminoadipate. L-2-Aminoadipate 6-semialdehyde + NAD+ + H2O <=> L-2-Aminoadipate + NADH + H+ (R03102, EC 1.2.1.31). Catalysed by aldehyde dehydrogenase family 7 member A1: Aldh7a1 (117719754). Alternatively: L-2-Aminoadipate 6-semialdehyde + NADP+ + H2O <=> L-2-Aminoadipate + NADPH + H+ (R03103, EC 1.2.1.31). Catalysed by aldehyde dehydrogenase family 7 member A1: Aldh7a1.
4. L-2-Aminoadipate <=> 2-Oxoadipate. L-2-Aminoadipate + 2-Oxoglutarate <=> 2-Oxoadipate + L-Glutamate (R01939, EC 2.6.1.39). Catalysed by kynurenine/2-aminoadipate aminotransferase: Aadat (117721588).
5. 2-Oxoadipate + Enzyme N6-(lipoyl)lysine => [Dihydrolipoyllysine-residue succinyltransferase] S-glutaryldihydrolipoyllysine. 2-Oxoadipate + Enzyme N6-(lipoyl)lysine <=> [Dihydrolipoyllysine-residue succinyltransferase] S-glutaryldihydrolipoyllysine + CO2 (R01940, EC 1.2.4.-). Catalysed by 2-oxoadipate dehydrogenase E1 component: Dhtkd1 (117713635). Alternatively: 2-Oxoadipate + Thiamin diphosphate <=> 4-Carboxy-1-hydroxybutyryl-ThPP + CO2 (R13166, EC 1.2.4.-). Catalysed by 2-oxoadipate dehydrogenase E1 component: Dhtkd1. Then: 4-Carboxy-1-hydroxybutyryl-ThPP + Enzyme N6-(lipoyl)lysine <=> [Dihydrolipoyllysine-residue succinyltransferase] S-glutaryldihydrolipoyllysine + Thiamin diphosphate (R13167, EC 1.2.4.-). Catalysed by 2-oxoadipate dehydrogenase E1 component: Dhtkd1.
6. [Dihydrolipoyllysine-residue succinyltransferase] S-glutaryldihydrolipoyllysine => Glutaryl-CoA. Glutaryl-CoA + Enzyme N6-(dihydrolipoyl)lysine <=> CoA + [Dihydrolipoyllysine-residue succinyltransferase] S-glutaryldihydrolipoyllysine (R02571, EC 2.3.1.61). Catalysed by 2-oxoglutarate dehydrogenase E2 component (dihydrolipoamide succinyltransferase): Dlst (117697163), Dlst (143436963).
* Alternative to steps 5-6: 2-Oxoadipate => Glutaryl-CoA. 2-Oxoadipate + CoA + NAD+ <=> Glutaryl-CoA + CO2 + NADH + H+ (R01933, EC 1.2.1.-). Catalysed by dihydrolipoyl dehydrogenase: Dld (117716972); 2-oxoglutarate dehydrogenase E2 component (dihydrolipoamide succinyltransferase): Dlst; 2-oxoadipate dehydrogenase E1 component: Dhtkd1.
7. New starting compound: Enzyme N6-(dihydrolipoyl)lysine => Enzyme N6-(lipoyl)lysine. Enzyme N6-(dihydrolipoyl)lysine + NAD+ <=> Enzyme N6-(lipoyl)lysine + NADH + H+ (R07618, EC 1.8.1.4). Catalysed by dihydrolipoyl dehydrogenase: Dld.
8. From the product of step 6: Glutaryl-CoA => Crotonoyl-CoA. Glutaryl-CoA + Electron-transferring flavoprotein <=> Crotonoyl-CoA + Reduced electron-transferring flavoprotein + CO2 (R02488, EC 1.3.8.6). Catalysed by glutaryl-CoA dehydrogenase: Gcdh (117723245).
9. Crotonoyl-CoA => (S)-3-Hydroxybutanoyl-CoA. (S)-3-Hydroxybutanoyl-CoA <=> Crotonoyl-CoA + H2O (R03026, EC 4.2.1.17). Catalysed by enoyl-CoA hydratase: Echs1 (117713582); enoyl-CoA hydratase / 3-hydroxyacyl-CoA dehydrogenase / 3,2-trans-enoyl-CoA isomerase: 117702132, Ehhadh (117717517); enoyl-CoA hydratase / long-chain 3-hydroxyacyl-CoA dehydrogenase: Hadha (117716963).
10. (S)-3-Hydroxybutanoyl-CoA <=> Acetoacetyl-CoA. (S)-3-Hydroxybutanoyl-CoA + NAD+ <=> Acetoacetyl-CoA + NADH + H+ (R01975, EC 1.1.1.35). Catalysed by enoyl-CoA hydratase / 3-hydroxyacyl-CoA dehydrogenase / 3,2-trans-enoyl-CoA isomerase: 117702132, Ehhadh.

## Further reactions
* Acetoacetyl-CoA => Acetyl-CoA. 2 Acetyl-CoA <=> CoA + Acetoacetyl-CoA (R00238, EC 2.3.1.9). Catalysed by acetyl-CoA C-acetyltransferase: Acat1 (117699323), 117700139, 117700241, Acat1 (143439211), 143440053, 143440056.
* L-Pipecolate => (S)-2,3,4,5-Tetrahydropyridine-2-carboxylate. L-Pipecolate + Oxygen <=> (S)-2,3,4,5-Tetrahydropyridine-2-carboxylate + Hydrogen peroxide (R02204, EC 1.5.3.7). Catalysed by sarcosine oxidase / L-pipecolate oxidase: Pipox (117710853).
* Protein lysine => Procollagen 5-hydroxy-L-lysine. Protein lysine + 2-Oxoglutarate + Oxygen <=> Procollagen 5-hydroxy-L-lysine + Succinate + CO2 (R03376, EC 1.14.11.4). Catalysed by procollagen-lysine,2-oxoglutarate 5-dioxygenase 1: Plod1 (117708865); procollagen-lysine,2-oxoglutarate 5-dioxygenase 2: Plod2 (117693503); lysyl hydroxylase/galactosyltransferase/glucosyltransferase: Plod3 (117697873), Plod3 (143437933).
* Procollagen 5-hydroxy-L-lysine => 5-(D-Galactosyloxy)-L-lysine-procollagen. UDP-alpha-D-galactose + Procollagen 5-hydroxy-L-lysine <=> UDP + 5-(D-Galactosyloxy)-L-lysine-procollagen (R03380, EC 2.4.1.50). Catalysed by collagen beta-1,O-galactosyltransferase: Colgalt2 (117715977), Colgalt1 (117721500); lysyl hydroxylase/galactosyltransferase/glucosyltransferase: Plod3.
* L-Hydroxylysine => 5-Phosphooxy-L-lysine. GTP + L-Hydroxylysine <=> GDP + 5-Phosphooxy-L-lysine (R03378, EC 2.7.1.81). Catalysed by hydroxylysine kinase: 117699386, 143439231, Hykk (143439234).
* 5-Phosphooxy-L-lysine => L-2-Aminoadipate 6-semialdehyde. 5-Phosphooxy-L-lysine + H2O <=> L-2-Aminoadipate 6-semialdehyde + Ammonia + Orthophosphate (R10270, EC 4.2.3.134). Catalysed by 5-phosphonooxy-L-lysine phospho-lyase: Phykpl (117710440).
* Protein lysine => Protein N6-methyl-L-lysine. Protein lysine + S-Adenosyl-L-methionine <=> Protein N6-methyl-L-lysine + S-Adenosyl-L-homocysteine (R03875, EC 2.1.1.354, 2.1.1.355, 2.1.1.356, 2.1.1.357, 2.1.1.359, 2.1.1.360, 2.1.1.361, 2.1.1.364, 2.1.1.367, 2.1.1.370, 2.1.1.371, 2.1.1.60). Catalysed by [histone H3]-lysine9 N-methyltransferase (ecotropic virus integration site 1 protein): Mecom (117707180); [histone H3]-lysine4 N-trimethyltransferase ASH1L: Ash1l (117707081); [histone H3]-lysine4 N-trimethyltransferase MLL1: Kmt2a (143439101); [histone H3]-lysine4 N-trimethyltransferase MLL2: Kmt2d (117719408); [histone H3]-lysine4 N-trimethyltransferase MLL3: Kmt2c (117720401); [histone H3]-lysine4 N-trimethyltransferase MLL5: Kmt2e (117720383); [histone H3]-lysine9 N-trimethyltransferase SUV39H: Suv39h1 (117694599), Suv39h2 (117714230); [histone H3]-lysine9 N-trimethyltransferase EHMT: Ehmt1 (117710555), Ehmt2 (117724322); [histone H3]-lysine4 N-trimethyltransferase SETD1: Setd1a (117696415), Setd1b (143437757); [histone H3]-lysine36 N-trimethyltransferase: Setd2 (117693276); [histone H3]-lysine36 N-dimethyltransferase NSD2: Nsd2 (117712809); [histone H3]-lysine4 N-dimethyltransferase / [histone H3]-lysine27 N-dimethyltransferase: Nsd3 (117721890); [histone H3]-lysine4/36 N-trimethyltransferase SMYD: Smyd1 (117715133), Smyd2 (117716238), Smyd3 (117721550); [histone H3]-lysine79 N-trimethyltransferase: Dot1l (117696542), Dot1l (143435824); [histone H4]-lysine20 N-methyltransferase SETD8: Kmt5a (117698248), Kmt5a (143437797); [histone H3]-lysine27 N-trimethyltransferase EZH2: Ezh2 (117720944); [histone H3]-lysine4 N-methyltransferase: Setd7 (117707268); [histone H3]-lysine9 N-trimethyltransferase PRDM2: Prdm2 (117708440); [histone H3]-lysine36 N-dimethyltransferase SETMAR: 117715168; [histone H3]-lysine4 N-trimethyltransferase MLL4: Kmt2b (117709080); [histone H3]-lysine36 N-dimethyltransferase NSD1: Nsd1 (117713601); [histone H3]-lysine27 N-trimethyltransferase EZH1: Ezh1 (117710591); [histone H3]-lysine9 N-trimethyltransferase SETDB2: Setdb2 (117706100); calmodulin-lysine N-methyltransferase: Camkmt (117717210); [histone H4]-lysine20 N-methyltransferase PRDM6: Prdm6 (117719895); [histone H3]-lysine4 N-trimethyltransferase PRDM7/9: Prdm9 (143439993); [histone H3]-lysine9 N-methyltransferase: 117702116, Prdm16 (117708363).
* Protein N6-methyl-L-lysine => Protein N6,N6-dimethyl-L-lysine. S-Adenosyl-L-methionine + Protein N6-methyl-L-lysine <=> S-Adenosyl-L-homocysteine + Protein N6,N6-dimethyl-L-lysine (R04866, EC 2.1.1.354, 2.1.1.355, 2.1.1.356, 2.1.1.357, 2.1.1.359, 2.1.1.360, 2.1.1.362, 2.1.1.370, 2.1.1.371, 2.1.1.60). Catalysed by [histone H3]-lysine4 N-trimethyltransferase ASH1L: Ash1l; [histone H3]-lysine4 N-trimethyltransferase MLL1: Kmt2a; [histone H3]-lysine4 N-trimethyltransferase MLL2: Kmt2d; [histone H3]-lysine4 N-trimethyltransferase MLL3: Kmt2c; [histone H3]-lysine4 N-trimethyltransferase MLL5: Kmt2e; [histone H3]-lysine9 N-trimethyltransferase SUV39H: Suv39h1, Suv39h2; [histone H3]-lysine9 N-trimethyltransferase EHMT: Ehmt1, Ehmt2; [histone H3]-lysine4 N-trimethyltransferase SETD1: Setd1a, Setd1b; [histone H3]-lysine36 N-trimethyltransferase: Setd2; [histone H3]-lysine36 N-dimethyltransferase NSD2: Nsd2; [histone H3]-lysine4 N-dimethyltransferase / [histone H3]-lysine27 N-dimethyltransferase: Nsd3; [histone H3]-lysine4/36 N-trimethyltransferase SMYD: Smyd1, Smyd2, Smyd3; [histone H3]-lysine79 N-trimethyltransferase: Dot1l; [histone H4]-N-methyl-L-lysine20 N-methyltransferase: Kmt5c (117701105), Kmt5b (117707287), Kmt5c (143440834); [histone H3]-lysine27 N-trimethyltransferase EZH2: Ezh2; [histone H3]-lysine9 N-trimethyltransferase PRDM2: Prdm2; [histone H3]-lysine36 N-dimethyltransferase SETMAR: 117715168; [histone H3]-lysine4 N-trimethyltransferase MLL4: Kmt2b; [histone H3]-lysine36 N-dimethyltransferase NSD1: Nsd1; [histone H3]-lysine27 N-trimethyltransferase EZH1: Ezh1; [histone H3]-lysine9 N-trimethyltransferase SETDB2: Setdb2; calmodulin-lysine N-methyltransferase: Camkmt; [histone H3]-lysine4 N-trimethyltransferase PRDM7/9: Prdm9.
* Protein N6,N6-dimethyl-L-lysine => Protein N6,N6,N6-trimethyl-L-lysine. S-Adenosyl-L-methionine + Protein N6,N6-dimethyl-L-lysine <=> S-Adenosyl-L-homocysteine + Protein N6,N6,N6-trimethyl-L-lysine (R04867, EC 2.1.1.354, 2.1.1.355, 2.1.1.356, 2.1.1.359, 2.1.1.360, 2.1.1.366, 2.1.1.60). Catalysed by [histone H3]-lysine4 N-trimethyltransferase ASH1L: Ash1l; [histone H3]-lysine4 N-trimethyltransferase MLL1: Kmt2a; [histone H3]-lysine4 N-trimethyltransferase MLL2: Kmt2d; [histone H3]-lysine4 N-trimethyltransferase MLL3: Kmt2c; [histone H3]-lysine4 N-trimethyltransferase MLL5: Kmt2e; [histone H3]-lysine9 N-trimethyltransferase SUV39H: Suv39h1, Suv39h2; [histone H3]-lysine9 N-trimethyltransferase EHMT: Ehmt1, Ehmt2; [histone H3]-N6,N6-dimethyl-lysine9 N-methyltransferase: Setdb1 (117706616); [histone H3]-lysine4 N-trimethyltransferase SETD1: Setd1a, Setd1b; [histone H3]-lysine36 N-trimethyltransferase: Setd2; [histone H3]-lysine36 N-dimethyltransferase NSD2: Nsd2; [histone H3]-lysine4 N-dimethyltransferase / [histone H3]-lysine27 N-dimethyltransferase: Nsd3; [histone H3]-lysine4/36 N-trimethyltransferase SMYD: Smyd1, Smyd2, Smyd3; [histone H3]-lysine79 N-trimethyltransferase: Dot1l; [histone H3]-lysine27 N-trimethyltransferase EZH2: Ezh2; [histone H3]-lysine9 N-trimethyltransferase PRDM2: Prdm2; [histone H3]-lysine4 N-trimethyltransferase MLL4: Kmt2b; [histone H3]-lysine36 N-dimethyltransferase NSD1: Nsd1; [histone H3]-lysine27 N-trimethyltransferase EZH1: Ezh1; [histone H3]-lysine9 N-trimethyltransferase SETDB2: Setdb2; calmodulin-lysine N-methyltransferase: Camkmt; [histone H3]-lysine4 N-trimethyltransferase PRDM7/9: Prdm9.
* N6,N6,N6-Trimethyl-L-lysine => (3S)-3-Hydroxy-N6,N6,N6-trimethyl-L-lysine. N6,N6,N6-Trimethyl-L-lysine + 2-Oxoglutarate + Oxygen <=> (3S)-3-Hydroxy-N6,N6,N6-trimethyl-L-lysine + Succinate + CO2 (R03451, EC 1.14.11.8). Catalysed by trimethyllysine dioxygenase: Tmlhe (117695337).
* 4-Trimethylammoniobutanal => 4-Trimethylammoniobutanoate. 4-Trimethylammoniobutanal + NAD+ + H2O <=> 4-Trimethylammoniobutanoate + NADH + H+ (R03283, EC 1.2.1.3, 1.2.1.47). Catalysed by aldehyde dehydrogenase (NAD+): Aldh2 (117697986), Aldh1b1 (117708829), Aldh3a2 (117710937), Aldh2 (143437723); aldehyde dehydrogenase family 9 member A1: Aldh9a1 (117716148); aldehyde dehydrogenase family 7 member A1: Aldh7a1.
* 4-Trimethylammoniobutanoate => Carnitine. 4-Trimethylammoniobutanoate + 2-Oxoglutarate + Oxygen <=> Carnitine + Succinate + CO2 (R02397, EC 1.14.11.1). Catalysed by gamma-butyrobetaine dioxygenase: Bbox1 (117704188).

The pathway described above: Lysine degradation - Arvicanthis niloticus (African grass rat)
KEGG pathway anu00310
Class: Metabolism > Amino acid metabolism

## Modules complete in this genome
* Lysine degradation, lysine => saccharopine => acetoacetyl-CoA (M00032)
